Organism: Ostreococcus lucimarinus
Source: MapMan bin assignment (Mercator4 X4, Ensembl Plants 39)

Genes assigned to this bin (1):
- OSTLU_28333 (predicted protein)

MapMan bin: Enzyme classification > EC_1 oxidoreductases > EC_1 > 18 oxidoreductase acting on iron-sulfur protein as donor
Identifier: 50.1.17
Parent bin: Enzyme classification > EC_1 oxidoreductases
